Organism: Liquorilactobacillus cacaonum DSM 21116. Proteins placed by automatic annotation (unreviewed entries).

Sub-pathway: L-homoserine from L-aspartate
Step 1 of 3: aspartate kinase (EC 2.7.2.4). Genes: FC80_GL000708 (A0A0R2CG93)
  L-aspartate + ATP = 4-phospho-L-aspartate + ADP [RHEA:23776]
Step 2 of 3: aspartate-semialdehyde dehydrogenase (EC 1.2.1.11). Genes: asd (FC80_GL000760, A0A0R2CHN2)
  L-aspartate 4-semialdehyde + phosphate + NADP(+) = 4-phospho-L-aspartate + NADPH + H(+) [RHEA:24284]
Step 3 of 3: homoserine dehydrogenase (EC 1.1.1.3). Genes: FC80_GL001570 (A0A0R2CX87)
  L-homoserine + NADP(+) = L-aspartate 4-semialdehyde + NADPH + H(+) [RHEA:15761]

Pathway: L-methionine biosynthesis via de novo pathway (amino-acid biosynthesis) in Liquorilactobacillus cacaonum DSM 21116.
